Multiple sclerosis mechanism and therapies
Organism: Rattus norvegicus. WikiPathways WP5540.
This pathway was inferred from Homo sapiens pathway WP5540.gpml (WP5540_r140897) with a 100.0% conversion rate.
Classified as: lymphocyte; T-helper 17 cell; multiple sclerosis; T-helper 1 cell; CD8-positive, alpha-beta T cell; T cell; professional antigen presenting cell; oligodendrocyte; B cell; neuron; macrophage

This diagram shows the immunopathogenesis of multiple sclerosis (MS) and therapeutic targets.  Available therapies for MS act through a range of mechanisms, including pleiotropic effects, immune cell depletion, inhibition of proliferation, and blockade of cell migration.  These intervene at various stages of the inflammatory process. 

Treatments exert their effects across the peripheral immune system, the blood–brain barrier, and within the central nervous system (CNS) itself.

Inspired by Figure 1 in Bierhansl et al. (2022).

Interactions:
- (Ofatumumab, Ocrelizumab, Rituximab) -| Ms4a1
- Interferon-beta -| Itga4:Itgb1 complex
- Tolebrutinib -| Btk
- Alemtuzumab -| Cd52
- (Cladribine, Teriflunomide) -| cell
- cell -> cell (dashed line)
- (Evobrutinib, Tolebrutinib) -| Btk
- Glatiramer acetate -> cell
- cell binds cell
- Natalizumab -| Itga4
- cell => cell
- Siponimod -| (S1pr1, S1pr5)
- (Dimethyl fumarate, Diroximel fumarate) -| Itga4:Itgb1 complex
- Fingolimod -| S1pr1
- Fingolimod -| S1pr3
- Fingolimod -| S1pr4
- Fingolimod -| S1pr5
- cell -> cell
- (Tolebrutinib, Cladribine) -| cell
- Siponimod -| S1pr1
- Siponimod -| S1pr5
- Ozanimod -| S1pr1
- Ozanimod -| S1pr5
- Interferon-beta -| cell
- Ponesimod -| S1pr1

Genes and proteins (9): Ms4a1, S1pr1, Cd52, Itga4, Itgb1, S1pr3, S1pr5, S1pr4, Btk

Metabolites: Cladribine, Teriflunomide, Interferon-beta, Alemtuzumab, Evobrutinib, Tolebrutinib, Ofatumumab, Ocrelizumab, Rituximab, Dimethyl fumarate, Fingolimod, Siponimod, Ozanimod, Ponesimod, Glatiramer acetate, Natalizumab, Diroximel fumarate

Diagram labels: Periphery; Circulation; Blood-brain barrier; Central nervous system; Neo-follicles; Neuron; B cell; Lymph node; APC; Oligodendrocyte; T cell; Macrophage; Block egress from lymph node; Lymphocyte
References:
- Bierhansl L et al. (2022) Thinking outside the box: non-canonical targets in multiple sclerosis. Nat Rev Drug Discov. PMID 35668103